Organism: Qipengyuania oceanensis. Proteins placed by automatic annotation (unreviewed entries).

Sub-pathway: glutathione from L-cysteine and L-glutamate
Step 2 of 2: glutathione synthase (EC 6.3.2.3). Genes: gshB (GRI48_01505, A0A844YCG8)
  gamma-L-glutamyl-L-cysteine + glycine + ATP = glutathione + ADP + phosphate + H(+) [RHEA:13557]

Pathway: glutathione biosynthesis (sulfur metabolism) in Qipengyuania oceanensis.
